EMBL GEMs Acidothermus cellulolyticus 11B 11B ATCC 43068: Glycolysis / Gluconeogenesis
Organism: Acidothermus cellulolyticus 11B 11B ATCC 43068
20 reactions and 21 genes.
The model file names no subsystems; reactions are grouped by the subsystem or pathway that their identifiers have in BiGG, VMH, KEGG or MetaCyc, so a group may be only a fragment of its pathway.

- Ethanol + Nicotinamide adenine dinucleotide phosphate ⇌ Acetaldehyde + H+ + Nicotinamide adenine dinucleotide phosphate - reduced in the cytosol. Alcohol dehydrogenase (ethanol, NADP) (EC 1.1.1.1, 1.1.1.184, 1.1.1.2), encoded by WP_011718977.1.
- D-Glycerate 2-phosphate ⇌ H2O + Phosphoenolpyruvate in the cytosol. Enolase (EC 4.2.1.11), encoded by WP_011720744.1.
- ADP + H+ + Phosphoenolpyruvate → ATP + Pyruvate in the cytosol. Pyruvate kinase (EC 2.7.1.40), encoded by WP_011719915.1 or WP_011720034.1.
- Coenzyme A + Pyruvate + 2 Oxidized ferredoxin → Acetyl-CoA + CO2 + H+ + 2 Reduced ferredoxin in the cytosol. Pyruvate-ferredoxin oxidoreductase (EC 1.2.7.1, 1.2.7.11), no gene assigned.
- Beta D glucose 6 phosphate ⇌ D-Fructose 6-phosphate in the cytosol. Glucose 6 phosphate isomerase (EC 5.3.1.9), encoded by WP_049751595.1.
- D-Fructose 6-phosphate + Diphosphate → D-Fructose 1,6-bisphosphate + H+ + Phosphate in the cytosol. Phosphofructokinase (ppi-dependent (EC 2.7.1.90), no gene assigned.
- D-Fructose 1,6-bisphosphate ⇌ Dihydroxyacetone phosphate + Glyceraldehyde 3-phosphate in the cytosol. Fructose-bisphosphate aldolase (EC 4.1.2.13), encoded by WP_011720960.1 or WP_049751364.1.
- Dihydroxyacetone phosphate ⇌ Glyceraldehyde 3-phosphate in the cytosol. Triose-phosphate isomerase (EC 5.3.1.1), encoded by WP_011719950.1.
- Glyceraldehyde 3-phosphate + Nicotinamide adenine dinucleotide + Phosphate ⇌ 3-Phospho-D-glyceroyl phosphate + H+ + Nicotinamide adenine dinucleotide - reduced in the cytosol. Glyceraldehyde-3-phosphate dehydrogenase (EC 1.2.1.59), encoded by WP_011719949.1.
- 3-Phospho-D-glycerate + ATP ⇌ 3-Phospho-D-glyceroyl phosphate + ADP in the cytosol. Phosphoglycerate kinase (EC 2.7.2.3), encoded by WP_011719950.1.
- D-Fructose 1,6-bisphosphate + H2O → D-Fructose 6-phosphate + Phosphate in the cytosol. Fructose-bisphosphatase (EC 3.1.3.11), encoded by WP_011719369.1 or WP_011720712.1.
- D-Glucose 6-phosphate ⇌ D-Fructose 6-phosphate in the cytosol. Glucose-6-phosphate isomerase (EC 5.3.1.9), encoded by WP_049751595.1.
- Nicotinamide adenine dinucleotide + Dihydrolipolprotein → H+ + Nicotinamide adenine dinucleotide - reduced + Lipoylprotein in the cytosol. Glycine-cleavage complex (EC 1.8.1.4), no gene assigned.
- ATP + D-Glucose → ADP + D-Glucose 6-phosphate + H+ in the cytosol. Hexokinase (D-glucose:ATP) (EC 2.7.1.2), encoded by WP_011719409.1 or WP_011719411.1 or WP_011719815.1.
- D-Glycerate 2-phosphate ⇌ 3-Phospho-D-glycerate in the cytosol. Phosphoglycerate mutase (EC 5.4.2.12), encoded by WP_011718915.1 or WP_011719738.1.
- Glycogen → Branching glycogen in the cytosol. 1,4-alpha-glucan branching enzyme (glycogen -> bglycogen) (EC 2.4.1.18), encoded by WP_011719512.1.
- Branching glycogen → Glycogen in the cytosol. Glycogen debranching enzyme (bglycogen -> glycogen) (EC 2.4.1.18), encoded by WP_011719517.1 or WP_011720207.1.
- Glycogen + Phosphate → D-Glucose 1-phosphate in the cytosol. Glycogen phosphorylase, encoded by WP_011719512.1 or WP_011719516.1.
- ATP + D-Glucose 1-phosphate + H+ → ADPglucose + Diphosphate in the cytosol. Glucose-1-phosphate adenylyltransferase (EC 2.7.7.27), encoded by WP_011720656.1.
- ADPglucose → ADP + Glycogen + H+ in the cytosol. Glycogen synthase (ADPGlc) (EC 2.4.1.21), no gene assigned.

Genes: WP_011718977.1, WP_011720744.1, WP_011720960.1, WP_049751364.1, WP_011719369.1, WP_011720712.1, WP_049751595.1, WP_011719949.1, WP_011719512.1, WP_011719516.1, WP_011719517.1, WP_011720207.1, WP_011720656.1, WP_011719409.1, WP_011719411.1, WP_011719815.1, WP_011719950.1, WP_011718915.1, WP_011719738.1, WP_011719915.1, WP_011720034.1